Type II secretion/Type IV pili in Piscirickettsia salmonis LF-89 ATCC VR-1361

Genome GCF_000300295.4 (Gammaproteobacteria); 11 of 27 orthologous groups present.

- FimT, Type IV pilus assembly protein FimT or FimU (COG4970): PSLF89_RS30555 (WP_017377047.1, 177 aa)
- GspE, Type II secretion system/type IV pilus assembly ATPase GspE/PulE/PilB (COG2804): PSLF89_RS32175 (WP_017378045.1, 481 aa)
- GspF, Type II secretion system/type IV pilus membrane platform protein GspF/PulF/PilC (COG1459): PSLF89_RS32180 (WP_017378046.1, 210 aa), PSLF89_RS32190 (WP_036771453.1, 180 aa)
- GspL, Type II secretion system/type IV pilus alignment protein GspL/PulL/PilM (COG4972): PSLF89_RS33075 (WP_017377567.1, 291 aa)
- GspM, Type II secretion system/type IV pilus alignment protein GspM/PulM/PilN (COG3166): PSLF89_RS33070 (WP_027242718.1, 171 aa)
- GspO, Type II secretion system/type IV prepilin peptidase GspO/PulO/PilD (COG1989): PSLF89_RS32195 (WP_017378049.1, 242 aa)
- ComE, Type II secretion system/DNA uptake membrane channel ComE/HofQ (COG4796): PSLF89_RS33050 (WP_017377563.1, 318 aa), PSLF89_RS33055 (WP_048875848.1, 106 aa)
- FimV, Type IV pilus assembly protein FimV (COG3170): PSLF89_RS24585 (WP_017376445.1, 441 aa), PSLF89_RS25510 (WP_017376486.1, 187 aa), PSLF89_RS29900 (WP_027242846.1, 706 aa)
- PilA, Type IV pilus major pilin PilA (COG4969): PSLF89_RS38930 (WP_051929544.1, 139 aa)
- PilF, Type IV pilus assembly pilotin PilF, contains TPR repeats (COG3063): PSLF89_RS22920 (WP_017376085.1, 242 aa)
- PilT, Type IV pilus retraction ATPase PilT/PilU (COG2805): PSLF89_RS24255 (WP_017378264.1, 376 aa), PSLF89_RS30825 (WP_017377088.1, 368 aa), PSLF89_RS31295 (WP_048875869.1, 366 aa)
Not found in this genome: EpsS (COG6003), GspC (COG3031), GspD (COG1450), GspN (COG6001), GspO (COG2165), GspS (COG6002), PulJ (COG4795), PilO (COG3167), PilE (COG4968), PilJ (COG6004), PilV (COG4967), PilW (COG4966), PilX (COG4726), PilY1 (COG3419), PilX2 (COG6006), PilY2 (COG6005)
